One subsystem of KBase model GCF_000172995.2, a genome-scale metabolic model of Halogeometricum borinquense DSM 11551: 7 reactions and 3 genes.
The model file names no subsystems; reactions are grouped by the subsystem or pathway that their identifiers have in BiGG, VMH, KEGG or MetaCyc, so a group may be only a fragment of its pathway.

- LL-2,6-Diaminopimelate ⇌ meso-2,6-Diaminopimelate in the cytosol. LL-2,6-Diaminoheptanedioate 2-epimerase (EC 5.1.1.7), encoded by dapF [HBOR_RS11035].
- H+ + meso-2,6-Diaminopimelate → CO2 + L-Lysine in the cytosol. meso-2,6-diaminoheptanedioate carboxy-lyase (L-lysine-forming) (EC 4.1.1.20), encoded by lysA [HBOR_RS11040].
- ATP + meso-2,6-Diaminopimelate + UDP-N-acetylmuramoyl-L-alanyl-D-glutamate → ADP + Phosphate + H+ + UDP-N-acetylmuramoyl-L-alanyl-D-gamma-glutamyl-meso-2-6-diaminopimelate in the cytosol. UDP-N-acetylmuramoyl-L-alanyl-D-glutamate:(L)-meso-2,6-diaminoheptanedioate gamma-ligase (ADP-forming) (EC 6.3.2.13), no gene assigned.
- ATP + Ala-Ala + UDP-N-acetylmuramoyl-L-alanyl-D-gamma-glutamyl-meso-2-6-diaminopimelate → ADP + Phosphate + H+ + UDP-N-acetylmuramoyl-L-alanyl-D-glutamyl-6-carboxy-L-lysyl-D-alanyl- D-alanine in the cytosol. UDP-N-acetylmuramoyl-L-alanyl-D-glutamyl-meso-2,6-diaminoheptanedioate:D-alanyl-D-alanine ligase(ADP-forming) (EC 6.3.2.10, 6.3.2.15), no gene assigned.
- L-2-Amino-6-oxopimelate → H2O + H+ + tetrahydrodipicolinate in the cytosol. rxn03012 (EC 3.5.99.-), no gene assigned.
- CoA + N-Succinyl-L-2-amino-6-oxopimelate → H2O + Succinyl-CoA + tetrahydrodipicolinate in the cytosol. Succinyl-CoA:2,3,4,5-tetrahydropyridine-2,6-dicarboxylate N-succinyltransferase (EC 2.3.1.117), encoded by HBOR_RS11045.
- NADPH + H+ + Dihydrodipicolinate → NADP + tetrahydrodipicolinate in the cytosol. 2,3,4,5-Tetrahydrodipicolinate:NADP+ oxidoreductase (EC 1.3.1.26), no gene assigned.

Genes: dapF, lysA, HBOR_RS11045

Subsystem: Lysine biosynthesis